Organism: Pseudoclavibacter terrae. Proteins placed by automatic annotation (unreviewed entries).

Sub-pathway: CDP-diacylglycerol from sn-glycerol 3-phosphate
Step 3 of 3: phosphatidate cytidylyltransferase (EC 2.7.7.41). Genes: F8O03_15485 (A0A7J5AYL6)
  a 1,2-diacyl-sn-glycero-3-phosphate + CTP + H(+) = a CDP-1,2-diacyl-sn-glycerol + diphosphate [RHEA:16229]

Pathway: CDP-diacylglycerol biosynthesis (phospholipid metabolism) in Pseudoclavibacter terrae.
